Pathway: Carbohydrate digestion and absorption - Camelus dromedarius (Arabian camel)
KEGG pathway cdk04973
Organism: Camelus dromedarius (Arabian camel) (Eukaryotes > Animals > Mammals > Artiodactyla)
Projected from a reference pathway through KEGG orthologs, so not all of it need apply to this organism.
Class: Organismal Systems > Digestive system

Dietary carbohydrate in humans and omnivorous animals is a major nutrient. The carbohydrates that we ingest vary from the lactose in milk to complex carbohydrates. These carbohydrates are digested to monosaccharides, mostly glucose, galactose and fructose, prior to absorption in the small intestine. Glucose and galactose are initially transported into the enterocyte by SGLT1 located in the apical brush border membrane and then exit through the basolateral membrane by either GLUT2 or exocytosis. In a new model of intestinal glucose absorption, transport by SGLT1 induces rapid insertion and activation of GLUT2 in the brush border membrane by a PKC betaII-dependent mechanism. Moreover, trafficking of apical GLUT2 is rapidly up-regulated by glucose and artificial sweeteners, which act through T1R2 + T1R3/alpha-gustducin to activate PLC-beta2 and PKC-beta II. Fructose is transported separately by the brush border GLUT5 and then released out of the enterocyte into the blood by GLUT2.

Interactions and regulation (reference wiring, genes placed by orthology):
D-Fructose activates PIK3R1 group (PIK3R1, PIK3R3, PIK3R2, PIK3CA, PIK3CB, PIK3CD).
PIK3R1 group activates Phosphatidylinositol-3,4,5-trisphosphate.
Phosphatidylinositol-3,4,5-trisphosphate activates AKT2/AKT3/AKT1.
AKT2/AKT3/AKT1 indirectly activates 105106993 [SLC2A5].
The complex of TAS1R2 + TAS1R3 activates GNAT3.
GNAT3 activates PLCB2 group (PLCB2, PLCB1, PLCB4, PLCB3).
PLCB2 group activates Diacylglycerol.
Diacylglycerol activates PRKCB.
PRKCB indirectly activates SLC2A2.

Genes:
HK2 (105085304): hexokinase-2 isoform X1 [K00844; EC 2.7.1.1]
HK3 (105099579): hexokinase-3 [K00844; EC 2.7.1.1]
HK1 (105099882): hexokinase-1 [K00844; EC 2.7.1.1]
HKDC1 (105099884): hexokinase HKDC1 isoform X2 [K00844; EC 2.7.1.1]
PIK3CA (105085928): phosphatidylinositol 4,5-bisphosphate 3-kinase catalytic subunit alpha isoform [K00922; EC 2.7.1.153]
PIK3CB (105086305): phosphatidylinositol 4,5-bisphosphate 3-kinase catalytic subunit beta isoform [K00922; EC 2.7.1.153]
PIK3CD (105107003): phosphatidylinositol 4,5-bisphosphate 3-kinase catalytic subunit delta isoform [K00922; EC 2.7.1.153]
G6PC1 (105090484): glucose-6-phosphatase isoform X1 [K01084; EC 3.1.3.9]
G6PC2 (105091062): glucose-6-phosphatase 2 [K01084; EC 3.1.3.9]
G6PC3 (105101050): glucose-6-phosphatase 3 isoform X1 [K01084; EC 3.1.3.9]
105085612: pancreatic alpha-amylase [K01176; EC 3.2.1.1]
SI (105085981): sucrase-isomaltase, intestinal [K01203; EC 3.2.1.48, 3.2.1.10]
LCT (105092305): lactase-phlorizin hydrolase [K01229; EC 3.2.1.108, 3.2.1.62]
FXYD2 (105090183): sodium/potassium-transporting ATPase subunit gamma isoform X1 [K01538]
ATP1A1 (105089616): sodium/potassium-transporting ATPase subunit alpha-1 [K01539; EC 7.2.2.13]
ATP1A3 (105090227): sodium/potassium-transporting ATPase subunit alpha-3 isoform X1 [K01539; EC 7.2.2.13]
ATP1A2 (105100141): sodium/potassium-transporting ATPase subunit alpha-2 isoform X1 [K01539; EC 7.2.2.13]
ATP1A4 (116147050): sodium/potassium-transporting ATPase subunit alpha-4 [K01539; EC 7.2.2.13]
ATP1B3 (105086324): sodium/potassium-transporting ATPase subunit beta-3 [K01540]
ATP1B1 (105092738): sodium/potassium-transporting ATPase subunit beta-1 [K01540]
ATP1B4 (105098894): protein ATP1B4 isoform X2 [K01540]
ATP1B2 (105103012): sodium/potassium-transporting ATPase subunit beta-2 [K01540]
PIK3R1 (105084758): phosphatidylinositol 3-kinase regulatory subunit alpha isoform X1 [K02649]
PIK3R3 (105092913): phosphatidylinositol 3-kinase regulatory subunit gamma isoform X2 [K02649]
PIK3R2 (105101867): phosphatidylinositol 3-kinase regulatory subunit beta isoform X1 [K02649]
AKT2 (105093393): RAC-beta serine/threonine-protein kinase isoform X1 [K04456; EC 2.7.11.1]
AKT3 (105099264): RAC-gamma serine/threonine-protein kinase isoform X3 [K04456; EC 2.7.11.1]
AKT1 (105104845): RAC-alpha serine/threonine-protein kinase isoform X1 [K04456; EC 2.7.11.1]
TAS1R2 (105103984): taste receptor type 1 member 2 [K04625]
TAS1R3 (105105576): LOW QUALITY PROTEIN: taste receptor type 1 member 3 [K04626]
CACNA1D (105093176): voltage-dependent L-type calcium channel subunit alpha-1D isoform X1 [K04851]
PLCB2 (105096910): LOW QUALITY PROTEIN: 1-phosphatidylinositol 4,5-bisphosphate phosphodiesterase beta-2 [K05858; EC 3.1.4.11]
PLCB1 (105101292): 1-phosphatidylinositol 4,5-bisphosphate phosphodiesterase beta-1 isoform X1 [K05858; EC 3.1.4.11]
PLCB4 (105101500): 1-phosphatidylinositol 4,5-bisphosphate phosphodiesterase beta-4 isoform X1 [K05858; EC 3.1.4.11]
PLCB3 (105101545): 1-phosphatidylinositol 4,5-bisphosphate phosphodiesterase beta-3 isoform X4 [K05858; EC 3.1.4.11]
SLC2A2 (105086009): solute carrier family 2, facilitated glucose transporter member 2 isoform X1 [K07593]
105106993: MFS transporter, SP family, solute carrier family 2 (facilitated glucose/fructose transporter), member 5 [K08143]
SLC37A4 (105090157): MFS transporter, OPA family, solute carrier family 37 (glycerol-6-phosphate transporter), member 4 [K08171]
MGAM2 (105097330): putative maltase-glucoamylase-like protein FLJ16351 [K12047; EC 3.2.1.20, 3.2.1.3]
MGAM (105097331): maltase-glucoamylase, intestinal isoform X1 [K12047; EC 3.2.1.20, 3.2.1.3]
105095281: sodium/glucose cotransporter 1-like isoform X1 [K14158]
SLC5A1 (105099414): sodium/glucose cotransporter 1 isoform X1 [K14158]
PRKCB (105094833): protein kinase C beta type isoform X1 [K19662; EC 2.7.11.13]
GNAT3 (105100374): guanine nucleotide-binding protein G(t) subunit alpha 3 [K19729]
